Pathway: Cyanoamino acid metabolism - Wohlfahrtiimonas chitiniclastica
KEGG pathway wcn00460
Organism: Wohlfahrtiimonas chitiniclastica (Prokaryotes > Bacteria > other Gammaproteobacteria > Wohlfahrtiimonas)
The steps and any description are KEGG's general ones. This genome's genes are matched to them by orthology.
Class: Metabolism > Metabolism of other amino acids

[Reactions]
- L-Asparagine => L-Aspartate. L-Asparagine + H2O <=> L-Aspartate + Ammonia (R00485, EC 3.5.1.1). Catalysed by L-asparaginase: PE074_02340.
- Glycine <=> L-Serine. 5,10-Methylenetetrahydrofolate + Glycine + H2O <=> Tetrahydrofolate + L-Serine (R00945, EC 2.1.2.1). Catalysed by glycine hydroxymethyltransferase: PE074_09595.
